Organism: Homo sapiens

Predicted complexes listed under this subunit:
SPIN2A, [this subunit] [hu.MAP3]

Subunit: PLAAT4